# Spliceosome - Triticum aestivum (bread wheat)
KEGG pathway taes03040
Organism: Triticum aestivum (bread wheat) (Eukaryotes > Plants > Monocots > Grass family)
Genes are placed on KEGG's reference pathway by orthology. The organism may not use every step.
Class: Genetic Information Processing > Transcription

After transcription, eukaryotic mRNA precursors contain protein-coding exons and noncoding introns. In the following splicing, introns are excised and exons are joined by a macromolecular complex, the spliceosome. The standard spliceosome is made up of five small nuclear ribonucleoproteins (snRNPs), U1, U2, U4, U5, and U6 snRNPs, and several spliceosome-associated proteins (SAPs). Spliceosomes are not a simple stable complex, but a dynamic family of particles that assemble on the mRNA precursor and help fold it into a conformation that allows transesterification to proceed. Various spliceosome forms (e.g. A-, B- and C-complexes) have been identified.

Genes
* 123109097: U1 spliceosomal RNA [K14276]
* 123163226: U1 spliceosomal RNA [K14276]
* 123063932: U1 spliceosomal RNA [K14276]
* 123155273: U1 spliceosomal RNA [K14276]
* 123117939: U1 spliceosomal RNA [K14276]
* 123126775: U1 spliceosomal RNA [K14276]
* 123140177: U1 spliceosomal RNA [K14276]
* 123140198: U1 spliceosomal RNA [K14276]
* 123047679: U1 spliceosomal RNA [K14276]
* 123155079: U2 spliceosomal RNA [K14277]
* 123047689: U2 spliceosomal RNA [K14277]
* 123171625: U2 spliceosomal RNA [K14277]
* 123072091: U2 spliceosomal RNA [K14277]
* 123095222: U2 spliceosomal RNA [K14277]
* 123155060: U2 spliceosomal RNA [K14277]
* 123081104: U2 spliceosomal RNA [K14277]
* 123081256: U2 spliceosomal RNA [K14277]
* 123179672: U4 spliceosomal RNA [K14278]
* 123171650: U4 spliceosomal RNA [K14278]
* 123063790: U4 spliceosomal RNA [K14278]
* 123081121: U4 spliceosomal RNA [K14278]
* 123155090: U4 spliceosomal RNA [K14278]
* 123155092: U4 spliceosomal RNA [K14278]
* 123088714: U5 spliceosomal RNA [K14279]
* 123056254: U6 spliceosomal RNA [K14280]
* 123063798: U6 spliceosomal RNA [K14280]
* 123126841: U6 spliceosomal RNA [K14280]
* 123088729: U6 spliceosomal RNA [K14280]
* 123088774: U6 spliceosomal RNA [K14280]
* 123147247: DEAD-box ATP-dependent RNA helicase 42-like [K12811; EC 5.6.2.7]
* 123168111: DEAD-box ATP-dependent RNA helicase 42-like [K12811; EC 5.6.2.7]
* 123040892: DEAD-box ATP-dependent RNA helicase 42-like [K12811; EC 5.6.2.7]
* 123156230: DEAD-box ATP-dependent RNA helicase 42-like [K12811; EC 5.6.2.7]
* 123061264: DEAD-box ATP-dependent RNA helicase 15-like isoform X1 [K12812; EC 5.6.2.7]
* 123078347: DEAD-box ATP-dependent RNA helicase 15-like isoform X1 [K12812; EC 5.6.2.7]
* 123149969: DEAD-box ATP-dependent RNA helicase 15-like [K12812; EC 5.6.2.7]
* 123069793: DEAD-box ATP-dependent RNA helicase 15-like isoform X1 [K12812; EC 5.6.2.7]
* 123071061: DEAD-box ATP-dependent RNA helicase 56-like [K12812; EC 5.6.2.7]
* 123183423: DEAD-box ATP-dependent RNA helicase 15-like [K12812; EC 5.6.2.7]
* 123183424: DEAD-box ATP-dependent RNA helicase 15 [K12812; EC 5.6.2.7]
* 123093955: pre-mRNA-splicing factor ATP-dependent RNA helicase DEAH1-like isoform X1 [K12813; EC 5.6.2.6]
* 123131067: pre-mRNA-splicing factor ATP-dependent RNA helicase DEAH1-like [K12813; EC 5.6.2.6]
* 123099135: pre-mRNA-splicing factor ATP-dependent RNA helicase DEAH1-like isoform X1 [K12813; EC 5.6.2.6]
* 123101822: pre-mRNA-splicing factor ATP-dependent RNA helicase DEAH1-like [K12813; EC 5.6.2.6]
* 123181875: pre-mRNA-splicing factor ATP-dependent RNA helicase DEAH1-like [K12813; EC 5.6.2.6]
* 123054340: pre-mRNA-splicing factor ATP-dependent RNA helicase DEAH1-like [K12813; EC 5.6.2.6]
* 123106093: pre-mRNA-splicing factor ATP-dependent RNA helicase DEAH1-like isoform X1 [K12813; EC 5.6.2.6]
* 123106094: pre-mRNA-splicing factor ATP-dependent RNA helicase DEAH1-like [K12813; EC 5.6.2.6]
* 123044718: pre-mRNA-splicing factor ATP-dependent RNA helicase DEAH7-like [K12815; EC 5.6.2.6]
* 123188538: pre-mRNA-splicing factor ATP-dependent RNA helicase DEAH7-like [K12815; EC 5.6.2.6]
* 123052578: pre-mRNA-splicing factor ATP-dependent RNA helicase DEAH7-like [K12815; EC 5.6.2.6]
* 123097277: pre-mRNA-processing factor 17-like [K12816]
* 123086075: pre-mRNA-processing factor 17-like [K12816]
* 123092024: pre-mRNA-processing factor 17-like [K12816]
* 123044478: pre-mRNA-splicing factor 18-like [K12817]
* 123094312: pre-mRNA-splicing factor 18-like [K12817]
* 123188188: pre-mRNA-splicing factor 18-like [K12817]
* 123082387: pre-mRNA-splicing factor 18-like [K12817]
* 123099432: pre-mRNA-splicing factor 18-like [K12817]
* 123052339: pre-mRNA-splicing factor 18-like [K12817]
* 123060403: ATP-dependent RNA helicase DEAH11, chloroplastic-like [K12818; EC 5.6.2.6]
* 123077468: ATP-dependent RNA helicase DEAH11, chloroplastic-like isoform X1 [K12818; EC 5.6.2.6]
* 123166130: pre-mRNA-splicing factor ATP-dependent RNA helicase DEAH10-like [K12818; EC 5.6.2.6]
* 123187914: ATP-dependent RNA helicase DEAH12, chloroplastic-like [K12818; EC 5.6.2.6]
* 123096108: probable pre-mRNA-splicing factor ATP-dependent RNA helicase DEAH4 [K12818; EC 5.6.2.6]
* 123147742: probable pre-mRNA-splicing factor ATP-dependent RNA helicase DEAH5 isoform X1 [K12818; EC 5.6.2.6]
* 123096920: probable pre-mRNA-splicing factor ATP-dependent RNA helicase DEAH5 isoform X1 [K12818; EC 5.6.2.6]
* 123150349: pre-mRNA-splicing factor ATP-dependent RNA helicase DEAH10-like [K12818; EC 5.6.2.6]
* 123119643: ATP-dependent RNA helicase DEAH11, chloroplastic-like [K12818; EC 5.6.2.6]
* 123102442: ATP-dependent RNA helicase DEAH12, chloroplastic-like [K12818; EC 5.6.2.6]
* 123156097: probable pre-mRNA-splicing factor ATP-dependent RNA helicase DEAH5 [K12818; EC 5.6.2.6]
* 123068937: ATP-dependent RNA helicase DEAH11, chloroplastic-like [K12818; EC 5.6.2.6]
* 123085981: probable pre-mRNA-splicing factor ATP-dependent RNA helicase DEAH5 [K12818; EC 5.6.2.6]
* 123052047: ATP-dependent RNA helicase DEAH12, chloroplastic-like [K12818; EC 5.6.2.6]
* 123086872: probable pre-mRNA-splicing factor ATP-dependent RNA helicase DEAH4 [K12818; EC 5.6.2.6]
* 123122260: ATP-dependent RNA helicase DEAH12, chloroplastic-like [K12818; EC 5.6.2.6]
* 123157436: pre-mRNA-splicing factor ATP-dependent RNA helicase DEAH10-like [K12818; EC 5.6.2.6]
* 123091106: probable pre-mRNA-splicing factor ATP-dependent RNA helicase DEAH4 [K12818; EC 5.6.2.6]
* 123091843: probable pre-mRNA-splicing factor ATP-dependent RNA helicase DEAH5 [K12818; EC 5.6.2.6]
* 123164193: probable pre-mRNA-splicing factor ATP-dependent RNA helicase DEAH5 [K12818; EC 5.6.2.6]
* 123147479: pre-mRNA-splicing factor SLU7 [K12819]
* 123169807: pre-mRNA-splicing factor SLU7-like [K12819]
* 123159366: pre-mRNA-splicing factor SLU7-like [K12819]
* 123097652: probable pre-mRNA-splicing factor ATP-dependent RNA helicase DEAH3 isoform X1 [K12820; EC 5.6.2.6]
* 123085691: probable pre-mRNA-splicing factor ATP-dependent RNA helicase DEAH3 isoform X1 [K12820; EC 5.6.2.6]
* 123144193: probable pre-mRNA-splicing factor ATP-dependent RNA helicase DEAH2 [K12820; EC 5.6.2.6]
* 123144212: probable pre-mRNA-splicing factor ATP-dependent RNA helicase DEAH2 isoform X1 [K12820; EC 5.6.2.6]
* 123092313: probable pre-mRNA-splicing factor ATP-dependent RNA helicase DEAH3 isoform X1 [K12820; EC 5.6.2.6]
* 123045027: small nuclear ribonucleoprotein-associated protein B'-like [K11086]
* 123188677: small nuclear ribonucleoprotein-associated protein B'-like [K11086]
* 123052809: small nuclear ribonucleoprotein-associated protein B'-like [K11086]
* 123045720: small nuclear ribonucleoprotein SmD1a-like [K11087]
* 123189490: small nuclear ribonucleoprotein SmD1a-like [K11087]
* 123137209: small nuclear ribonucleoprotein SmD1a [K11087]
* 123053594: small nuclear ribonucleoprotein SmD1a-like [K11087]
* 123144642: small nuclear ribonucleoprotein SmD1a isoform X1 [K11087]
* 123127567: small nuclear ribonucleoprotein SmD1a-like [K11087]
* 123093863: small nuclear ribonucleoprotein Sm D2-like isoform X1 [K11096]
* 123080932: small nuclear ribonucleoprotein Sm D2-like [K11096]
* 123063612: small nuclear ribonucleoprotein Sm D2-like [K11096]
* 123099084: small nuclear ribonucleoprotein Sm D2-like isoform X1 [K11096]
* 123106044: small nuclear ribonucleoprotein Sm D2-like isoform X1 [K11096]
* 123072757: small nuclear ribonucleoprotein Sm D2-like [K11096]
* 123094041: small nuclear ribonucleoprotein SmD3b-like [K11088]
* 123099240: small nuclear ribonucleoprotein SmD3b-like [K11088]
* 123106193: small nuclear ribonucleoprotein SmD3b-like [K11088]
* 123147398: small nuclear ribonucleoprotein E-like [K11097]
* 123166120: small nuclear ribonucleoprotein E-like [K11097]
* 123132020: small nuclear ribonucleoprotein E-like [K11097]
* 123157702: small nuclear ribonucleoprotein E-like [K11097]
* 123143556: small nuclear ribonucleoprotein E-like [K11097]
* 123149369: probable small nuclear ribonucleoprotein F [K11098]
* 123168768: probable small nuclear ribonucleoprotein F [K11098]
* 123136591: probable small nuclear ribonucleoprotein F isoform X1 [K11098]
* 123161594: probable small nuclear ribonucleoprotein F [K11098]
* 123144104: probable small nuclear ribonucleoprotein F isoform X1 [K11098]
* 123044242: probable small nuclear ribonucleoprotein G [K11099]
* 123187978: probable small nuclear ribonucleoprotein G [K11099]
* 123048333: U1 small nuclear ribonucleoprotein 70 kDa-like [K11093]
* 123180748: U1 small nuclear ribonucleoprotein 70 kDa-like [K11093]
* 123181175: U1 small nuclear ribonucleoprotein 70 kDa-like [K11093]
* 123125080: U1 small nuclear ribonucleoprotein 70 kDa-like isoform X1 [K11093]
* 123042116: U1 small nuclear ribonucleoprotein 70 kDa-like [K11093]
* 123113625: U1 small nuclear ribonucleoprotein A-like [K11091]
* 123191664: U1 small nuclear ribonucleoprotein A-like [K11091]
* 123180562: U1 small nuclear ribonucleoprotein A-like [K11091]
* 123137225: U1 small nuclear ribonucleoprotein C-1-like [K11095]
* 123144527: U1 small nuclear ribonucleoprotein C-1-like [K11095]
* 123127464: U1 small nuclear ribonucleoprotein C-1-like [K11095]
* 123131695: pre-mRNA-processing protein 40A-like isoform X1 [K12821]
* 123135517: pre-mRNA-processing protein 40A-like isoform X1 [K12821]
* 123143093: pre-mRNA-processing protein 40A-like isoform X1 [K12821]
* 123111854: uncharacterized protein LOC123111854 isoform X1 [K12822]
* 123170041: RNA-binding protein 25-like isoform X1 [K12822]
* 123154525: RNA-binding protein 25-like [K12822]
* 123103643: uncharacterized protein LOC123103643 isoform X1 [K12822]
* 123103645: uncharacterized protein LOC123103645 isoform X1 [K12822]
* 123162187: RNA-binding protein 25-like [K12822]
* 123060328: DEAD-box ATP-dependent RNA helicase 40-like isoform X1 [K12823; EC 5.6.2.7]
* 123060341: DEAD-box ATP-dependent RNA helicase 20 [K12823; EC 5.6.2.7]
* 123077348: DEAD-box ATP-dependent RNA helicase 40-like isoform X1 [K12823; EC 5.6.2.7]
* 123077397: DEAD-box ATP-dependent RNA helicase 20-like [K12823; EC 5.6.2.7]
* 123077632: DEAD-box ATP-dependent RNA helicase 14-like isoform X1 [K12823; EC 5.6.2.7]
* 780667: DEAD-box ATP-dependent RNA helicase 14 isoform X1 [K12823; EC 5.6.2.7]
* 123061182: DEAD-box ATP-dependent RNA helicase 40-like [K12823; EC 5.6.2.7]
* 123078326: DEAD-box ATP-dependent RNA helicase 40-like [K12823; EC 5.6.2.7]
* 123080220: DEAD-box ATP-dependent RNA helicase 30-like [K12823; EC 5.6.2.7]
* 123063010: DEAD-box ATP-dependent RNA helicase 30-like [K12823; EC 5.6.2.7]
* 123068848: DEAD-box ATP-dependent RNA helicase 40-like [K12823; EC 5.6.2.7]
* 123068873: DEAD-box ATP-dependent RNA helicase 20-like [K12823; EC 5.6.2.7]
* 123069111: DEAD-box ATP-dependent RNA helicase 14-like isoform X1 [K12823; EC 5.6.2.7]
* 123069901: DEAD-box ATP-dependent RNA helicase 40-like isoform X1 [K12823; EC 5.6.2.7]
* 123071901: DEAD-box ATP-dependent RNA helicase 30-like [K12823; EC 5.6.2.7]
* 123046373: pre-mRNA-processing protein 40C-like isoform X1 [K12824]
* 123121808: pre-mRNA-processing protein 40C-like isoform X1 [K12824]
* 123181118: pre-mRNA-processing protein 40C-like isoform X1 [K12824]
* 123060329: transcription initiation factor TFIID subunit 15b [K13098]
* 123077359: transcription initiation factor TFIID subunit 15b-like [K13098]
* 123068849: transcription initiation factor TFIID subunit 15b-like [K13098]
* 123114359: U2 small nuclear ribonucleoprotein A'-like isoform X1 [K11092]
* 123114360: U2 small nuclear ribonucleoprotein A'-like [K11092]
* 123117810: U2 small nuclear ribonucleoprotein A'-like isoform X1 [K11092]
* 123087567: U2 small nuclear ribonucleoprotein A'-like [K11092]
* 123087572: U2 small nuclear ribonucleoprotein A'-like isoform X1 [K11092]
* 123123853: U2 small nuclear ribonucleoprotein A'-like [K11092]
* 123124786: U2 small nuclear ribonucleoprotein A'-like [K11092]
* 123110046: U2 small nuclear ribonucleoprotein A'-like isoform X1 [K11092]
* 123097730: U2 small nuclear ribonucleoprotein B''-like [K11094]
* 123085623: U2 small nuclear ribonucleoprotein B''-like [K11094]
* 123092404: U2 small nuclear ribonucleoprotein B''-like [K11094]
* 123080815: probable splicing factor 3A subunit 1 [K12825]
* 123063528: probable splicing factor 3A subunit 1 [K12825]
* 123069635: probable splicing factor 3A subunit 1 [K12825]
* 123072629: probable splicing factor 3A subunit 1 [K12825]
* 123097981: splicing factor 3A subunit 2-like [K12826]
* 123085362: splicing factor 3A subunit 2-like [K12826]
* 123092677: splicing factor 3A subunit 2-like isoform X1 [K12826]
* 123147659: splicing factor SF3a60 homolog [K12827]
* 123061862: splicing factor SF3a60 homolog [K12827]
* 123078965: splicing factor SF3a60 homolog [K12827]
* 123070555: splicing factor SF3a60 homolog [K12827]
* 123164330: splicing factor SF3a60 homolog isoform X1 [K12827]
* 123132227: splicing factor 3B subunit 1-like [K12828]
* 123136263: splicing factor 3B subunit 1-like [K12828]
* 123143769: splicing factor 3B subunit 1-like [K12828]
* 123110147: splicing factor 3B subunit 1-like [K12828]
* 123129845: splicing factor 3B subunit 2-like [K12829]
* 123146294: splicing factor 3B subunit 2-like [K12829]
* 123130445: splicing factor 3B subunit 2-like [K12829]
* 123153969: splicing factor 3B subunit 2-like [K12829]
* 123172073: splicing factor 3B subunit 2-like [K12829]
* 123156117: splicing factor 3B subunit 2-like isoform X1 [K12829]
* 123140034: splicing factor 3B subunit 2-like [K12829]
* 123144010: splicing factor 3B subunit 2-like [K12829]
* 123044856: DNA damage-binding protein 1-like isoform X1 [K12830]
* 123188638: splicing factor 3B subunit 3-like isoform X1 [K12830]
* 123132158: spliceosome-associated protein 130 A-like [K12830]
* 123136182: spliceosome-associated protein 130 A-like [K12830]
* 123052774: splicing factor 3B subunit 3-like isoform X1 [K12830]
* 123143694: spliceosome-associated protein 130 A-like [K12830]
* 123044715: splicing factor 3B subunit 4-like [K12831]
* 123079955: splicing regulator RBM11-like [K12831]
* 123134273: RNA-binding protein 7-like [K12831]
* 123119632: splicing factor 3B subunit 4-like [K12831]
* 123180957: splicing factor 3B subunit 4-like [K12831]
* 123182104: RNA-binding protein 7-like [K12831]
* 123071612: splicing regulator RBM11-like [K12831]
* 123056871: RNA-binding protein 7-like [K12831]
* 123063710: uncharacterized protein At4g14342 [K12832]
* 123065971: uncharacterized protein At4g14342-like [K12832]
* 123141020: uncharacterized protein At4g14342 [K12832]
* 123143496: uncharacterized protein At4g14342-like [K12832]
* 123182694: uncharacterized protein At4g14342 [K12832]
* 123182894: uncharacterized protein At4g14342-like [K12832]
* 123113908: splicing factor 3B subunit 6-like protein [K12833]
* 123105598: splicing factor 3B subunit 6-like protein [K12833]
* 123123415: splicing factor 3B subunit 6-like protein [K12833]
* 123148232: PHD finger-like domain-containing protein 5A [K12834]
* 123046962: PHD finger-like domain-containing protein 5A [K12834]
* 123168453: PHD finger-like domain-containing protein 5A [K12834]
* 123190633: PHD finger-like domain-containing protein 5A [K12834]
* 123054792: PHD finger-like domain-containing protein 5A [K12834]
* 123160901: PHD finger-like domain-containing protein 5A isoform X1 [K12834]
* 123097670: DEAD-box ATP-dependent RNA helicase 24-like [K12835; EC 5.6.2.7]
* 123085675: DEAD-box ATP-dependent RNA helicase 24 [K12835; EC 5.6.2.7]
* 123092332: DEAD-box ATP-dependent RNA helicase 24-like [K12835; EC 5.6.2.7]
* 123145919: splicing factor U2af small subunit B-like [K12836]
* 123078766: splicing factor U2af small subunit B-like [K12836]
* 123061714: splicing factor U2af small subunit B-like [K12836]
* 780664: splicing factor U2af small subunit A [K12836]
* 123068262: splicing factor U2af small subunit B-like [K12836]
* 123178920: splicing factor U2af small subunit A-like [K12836]
* 123179417: splicing factor U2af small subunit A-like [K12836]
* 123104186: splicing factor U2af small subunit A-like [K12836]
* 123121943: splicing factor U2af small subunit A-like [K12836]
* 123070314: splicing factor U2af small subunit B-like [K12836]
* 123183104: splicing factor U2af small subunit B [K12836]
* 123076633: uncharacterized protein LOC123076633 [K12837]
* 123093699: uncharacterized protein LOC123093699 isoform X1 [K12837]
* 780697: splicing factor U2af large subunit B isoform X1 [K12837]
* 123097035: splicing factor U2af large subunit A-like isoform X1 [K12837]
* 123098943: uncharacterized protein LOC123098943 isoform X1 [K12837]
* 123116879: splicing factor U2af large subunit A-like [K12837]
* 123067611: histone-lysine N-methyltransferase SETD1B-like [K12837]
* 123172514: uncharacterized protein LOC123172514 [K12837]
* 123172605: splicing factor U2af large subunit B isoform X1 [K12837]
* 123086149: splicing factor U2af large subunit A-like [K12837]
* 123086232: splicing factor U2af large subunit B-like isoform X1 [K12837]
* 780665: splicing factor U2af large subunit A isoform X1 [K12837]
* 123122652: splicing factor U2af large subunit A-like isoform X1 [K12837]
* 123105886: uncharacterized protein LOC123105886 isoform X1 [K12837]
* 123091820: splicing factor U2af large subunit A-like [K12837]
* 123165310: survival of motor neuron-related-splicing factor 30-like [K12839]
* 123147611: survival of motor neuron-related-splicing factor 30-like [K12839]
* 123157819: survival of motor neuron-related-splicing factor 30-like [K12839]
* 123077245: DNA-damage-repair/toleration protein DRT111, chloroplastic [K12840]
* 123132485: protein RRC1-like isoform X1 [K12842]
* 123049387: protein RRC1-like isoform X1 [K12842]
* 123136556: protein RRC1-like isoform X1 [K12842]
* 123181405: protein RRC1-like isoform X1 [K12842]
* 123123772: protein RRC1-like isoform X1 [K12842]
* 123144063: protein RRC1-like isoform X1 [K12842]
* 123147364: sm-like protein LSM2 [K12621]
* 123167833: sm-like protein LSM2 [K12621]
* 123160113: sm-like protein LSM2 [K12621]
* 123079875: sm-like protein LSM3A [K12622]
* 123062718: sm-like protein LSM3A [K12622]
* 123134847: sm-like protein LSM3A [K12622]
* 123182155: sm-like protein LSM3A [K12622]
* 123071535: sm-like protein LSM3B [K12622]
* 123057691: sm-like protein LSM3A [K12622]
* 123078062: probable U6 snRNA-associated Sm-like protein LSm4 [K12623]
* 123060984: probable U6 snRNA-associated Sm-like protein LSm4 [K12623]
* 123069570: probable U6 snRNA-associated Sm-like protein LSm4 [K12623]
* 123181869: sm-like protein LSM5 [K12624]
* 123054276: sm-like protein LSM5 [K12624]
* 123092587: sm-like protein LSM5 [K12624]
* 123045311: U6 snRNA-associated Sm-like protein LSm6 [K12625]
* 123189061: U6 snRNA-associated Sm-like protein LSm6 [K12625]
* 123053147: U6 snRNA-associated Sm-like protein LSm6 isoform X1 [K12625]
* 123165507: sm-like protein LSM7 [K12626]
* 123148105: sm-like protein LSM7 [K12626]
* 123047226: sm-like protein LSM7 [K12626]
* 123190880: sm-like protein LSM7 [K12626]
* 123161401: sm-like protein LSM7 [K12626]
* 123055025: sm-like protein LSM7 [K12626]
* 123150004: sm-like protein LSM8 isoform X1 [K12627]
* 123071084: sm-like protein LSM8 [K12627]
* 123183428: sm-like protein LSM8 [K12627]
* 123111553: protein RDM16-like isoform X1 [K12843]
* 123152974: protein RDM16-like [K12843]
* 123103356: protein RDM16-like isoform X1 [K12843]
* 123120834: protein RDM16-like isoform X1 [K12843]
* 123087925: protein RDM16-like isoform X1 [K12843]
* 123044268: U4/U6 small nuclear ribonucleoprotein PRP4-like protein [K12662]
* 123097378: U4/U6 small nuclear ribonucleoprotein PRP4-like protein [K12662]
* 123085934: U4/U6 small nuclear ribonucleoprotein PRP4-like protein [K12662]
* 123052147: U4/U6 small nuclear ribonucleoprotein PRP4-like protein [K12662]
* 123092118: U4/U6 small nuclear ribonucleoprotein PRP4-like protein [K12662]
* 123113907: peptidyl-prolyl cis-trans isomerase CYP22-like [K09567; EC 5.2.1.8]
* 123105597: peptidyl-prolyl cis-trans isomerase CYP22-like [K09567; EC 5.2.1.8]
* 123123414: peptidyl-prolyl cis-trans isomerase CYP22-like [K09567; EC 5.2.1.8]
* 123066691: U4/U6 small nuclear ribonucleoprotein Prp31 homolog [K12844]
* 123182944: U4/U6 small nuclear ribonucleoprotein Prp31 homolog isoform X1 [K12844]
* 123144048: U4/U6 small nuclear ribonucleoprotein Prp31 homolog [K12844]
* 123098104: NHP2-like protein 1 [K12845]
* 123085205: NHP2-like protein 1 [K12845]
* 123092812: NHP2-like protein 1 [K12845]
* 123145861: U4/U6.U5 small nuclear ribonucleoprotein 27 kDa protein-like [K12846]
* 123128729: U4/U6.U5 small nuclear ribonucleoprotein 27 kDa protein-like [K12846]
* 123138992: U4/U6.U5 small nuclear ribonucleoprotein 27 kDa protein-like [K12846]
* 123167533: U4/U6.U5 tri-snRNP-associated protein 2-like [K12847]
* 123150293: U4/U6.U5 tri-snRNP-associated protein 2-like [K12847]
* 123088443: U4/U6.U5 tri-snRNP-associated protein 2-like [K12847]
* 123191097: SART-1 family protein DOT2-like [K11984]
* 123047462: SART-1 family protein DOT2-like [K11984]
* 123055268: SART-1 family protein DOT2-like [K11984]
* 123088153: zinc finger matrin-type protein 2-like [K12848]
* 123046952: zinc finger matrin-type protein 2-like [K12848]
* 123054782: zinc finger matrin-type protein 2-like [K12848]
* 123190623: zinc finger matrin-type protein 2-like [K12848]
* 780656: pre-mRNA-splicing factor 38 [K12849]
* 123120611: pre-mRNA-splicing factor 38-like [K12849]
* 123103275: pre-mRNA-splicing factor 38-like [K12849]
* 123148197: pre-mRNA splicing factor SR-like 1 isoform X1 [K12850]
* 123040638: pre-mRNA splicing factor SR-like 1 isoform X1 [K12850]
* 123136445: pre-mRNA splicing factor SR-like 1 isoform X1 [K12850]
* 123180693: pre-mRNA splicing factor SR-like 1 isoform X1 [K12850]
* 123087983: pre-mRNA splicing factor SR-like 1 isoform X1 [K12850]
* 123164503: pre-mRNA splicing factor SR-like 1 isoform X1 [K12850]
* 123148229: 110 kDa U5 small nuclear ribonucleoprotein component CLO-like [K12852]
* 123155944: 110 kDa U5 small nuclear ribonucleoprotein component CLO-like [K12852]
* 123163862: 110 kDa U5 small nuclear ribonucleoprotein component CLO-like [K12852]
* 123131673: DExH-box ATP-dependent RNA helicase DExH12-like [K12854; EC 5.6.2.6]
* 123135471: DExH-box ATP-dependent RNA helicase DExH12-like [K12854; EC 5.6.2.6]
* 123143060: DExH-box ATP-dependent RNA helicase DExH12-like [K12854; EC 5.6.2.6]
* 123161029: DExH-box ATP-dependent RNA helicase DExH12-like [K12854; EC 5.6.2.6]
* 123047388: protein STABILIZED1-like [K12855]
* 123122797: protein STABILIZED1-like [K12855]
* 123181239: protein STABILIZED1-like [K12855]
* 123121383: pre-mRNA-processing-splicing factor 8A-like [K12856]
* 123103608: pre-mRNA-processing-splicing factor 8A-like [K12856]
* 123111825: pre-mRNA-processing-splicing factor 8A [K12856]
* 123157464: pre-mRNA-processing-splicing factor 8A-like [K12856]
* 123165098: pre-mRNA-processing-splicing factor 8A-like [K12856]
* 123165887: U5 small nuclear ribonucleoprotein 40 kDa protein-like [K12857]
* 123149413: U5 small nuclear ribonucleoprotein 40 kDa protein-like [K12857]
* 123158104: U5 small nuclear ribonucleoprotein 40 kDa protein-like [K12857]
* 123095842: DEAD-box ATP-dependent RNA helicase 21-like [K12858; EC 5.6.2.7]
* 123115773: DEAD-box ATP-dependent RNA helicase 21-like isoform X1 [K12858; EC 5.6.2.7]
* 123134672: DEAD-box ATP-dependent RNA helicase 21-like [K12858; EC 5.6.2.7]
* 123134673: DEAD-box ATP-dependent RNA helicase 21-like [K12858; EC 5.6.2.7]
* 123069366: DEAD-box ATP-dependent RNA helicase 21-like [K12858; EC 5.6.2.7]
* 123087129: DEAD-box ATP-dependent RNA helicase 21 [K12858; EC 5.6.2.7]
* 123090833: DEAD-box ATP-dependent RNA helicase 21-like [K12858; EC 5.6.2.7]
* 123161169: DEAD-box ATP-dependent RNA helicase 21-like [K12858; EC 5.6.2.7]
* 123186572: thioredoxin-like protein YLS8 [K12859]
* 123046529: thioredoxin-like protein YLS8 [K12859]
* 123062384: thioredoxin-like protein YLS8 isoform X1 [K12859]
* 123139664: thioredoxin-like protein YLS8 isoform X1 [K12859]
* 123181130: thioredoxin-like protein YLS8 [K12859]
* 123091008: thioredoxin-like protein YLS8 [K12859]
* 123182593: thioredoxin-like protein YLS8 isoform X1 [K12859]
* 123042745: thioredoxin-like protein YLS8 [K12859]
* 123093729: pre-mRNA-processing factor 19-like [K10599; EC 2.3.2.27]
* 123044996: pre-mRNA-processing factor 19 isoform X1 [K10599; EC 2.3.2.27]
* 123098972: pre-mRNA-processing factor 19-like isoform X1 [K10599; EC 2.3.2.27]
* 123120295: pre-mRNA-processing factor 19 [K10599; EC 2.3.2.27]
* 123180985: pre-mRNA-processing factor 19-like isoform X1 [K10599; EC 2.3.2.27]
* 123105909: pre-mRNA-processing factor 19-like isoform X1 [K10599; EC 2.3.2.27]
* 123112743: cell division cycle 5-like protein isoform X1 [K12860]
* 123113800: cell division cycle 5-like protein [K12860]
* 123122219: cell division cycle 5-like protein [K12860]
* 123104449: cell division cycle 5-like protein [K12860]
* 123123299: cell division cycle 5-like protein [K12860]
* 123078109: pre-mRNA-splicing factor SPF27 homolog [K12861]
* 123061036: pre-mRNA-splicing factor SPF27 homolog [K12861]
* 123069627: pre-mRNA-splicing factor SPF27 homolog [K12861]
* 123078054: protein pleiotropic regulatory locus 1-like [K12862]
* 123060980: protein pleiotropic regulatory locus 1-like [K12862]
* 123069565: protein pleiotropic regulatory locus 1-like [K12862]
* 123166187: protein CWC15 homolog [K12863]
* 123112937: protein CWC15 homolog [K12863]
* 123150909: protein CWC15 homolog [K12863]
* 123104670: protein CWC15 homolog [K12863]
* 123122453: protein CWC15 homolog [K12863]
* 123088504: protein CWC15 homolog [K12863]
* 123088506: protein CWC15 homolog B-like [K12863]
* 123164803: beta-catenin-like protein 1 [K12864]
* 123149437: beta-catenin-like protein 1 [K12864]
* 123157138: beta-catenin-like protein 1 [K12864]
* 123058492: heat shock cognate 70 kDa protein-like [K03283]
* 123059094: heat shock 70 kDa protein 4-like [K03283]
* 123110693: heat shock cognate 70 kDa protein 2-like [K03283]
* 123110926: stromal 70 kDa heat shock-related protein, chloroplastic-like [K03283]
* 123111177: heat shock cognate 70 kDa protein 2-like isoform X1 [K03283]
* 123128616: heat shock cognate 70 kDa protein 2-like [K03283]
* 123145747: heat shock cognate 70 kDa protein 2-like [K03283]
* 123145902: heat shock 70 kDa protein 18-like [K03283]
* 123129731: heat shock cognate 70 kDa protein-like [K03283]
* 123146355: heat shock cognate 70 kDa protein-like [K03283]
* 123045928: heat shock cognate 70 kDa protein 2-like [K03283]
* 123096801: heat shock cognate 70 kDa protein 2-like [K03283]
* 123079697: heat shock cognate 70 kDa protein-like [K03283]
* 123079701: heat shock cognate 70 kDa protein-like [K03283]
* 123097885: heat shock cognate 70 kDa protein-like [K03283]
* 123097895: heat shock cognate 70 kDa protein 2-like [K03283]
* 123113989: heat shock 70 kDa protein 1-like [K03283]
* 123168333: heat shock cognate 70 kDa protein 2-like [K03283]
* 123170608: heat shock 70 kDa protein 14-like [K03283]
* 123117764: stromal 70 kDa heat shock-related protein, chloroplastic-like [K03283]
* 123135982: heat shock 70 kDa protein 4-like [K03283]
* 123119701: heat shock cognate 70 kDa protein 2-like [K03283]
* 123050330: heat shock cognate 70 kDa protein-like [K03283]
* 123085453: heat shock cognate 70 kDa protein 2-like [K03283]
* 123085456: heat shock cognate 70 kDa protein-like [K03283]
* 123085462: heat shock cognate 70 kDa protein-like [K03283]
* 123102473: heat shock cognate 70 kDa protein 2-like [K03283]
* 100415854: stromal 70 kDa heat shock-related protein, chloroplastic [K03283]
* 123086265: heat shock 70 kDa protein 1-like [K03283]
* 123102745: stromal 70 kDa heat shock-related protein, chloroplastic-like [K03283]
* 123138493: heat shock cognate 70 kDa protein 2-like [K03283]
* 123138549: heat shock cognate 70 kDa protein-like [K03283]
* 123139525: heat shock cognate 70 kDa protein-like [K03283]
* 123139529: heat shock cognate 70 kDa protein-like [K03283]
* 123180825: heat shock 70 kDa protein 6, chloroplastic-like [K03283]
* 123071367: heat shock cognate 70 kDa protein-like [K03283]
* 123123493: heat shock cognate 70 kDa protein 2-like [K03283]
* 123141999: heat shock cognate 70 kDa protein-like [K03283]
* 123142000: heat shock 70 kDa protein-like [K03283]
* 123142687: heat shock cognate 70 kDa protein-like [K03283]
* 542820: heat shock 70 kDa protein 4 [K03283]
* 542817: heat shock cognate 70 kDa protein 2 [K03283]
* 123091767: heat shock cognate 70 kDa protein 2 [K03283]
* 123042379: heat shock cognate 70 kDa protein-like [K03283]
* 123042845: heat shock 70 kDa protein 6, chloroplastic-like [K03283]
* 123092582: heat shock cognate 70 kDa protein-like [K03283]
* 123092589: heat shock cognate 70 kDa protein-like [K03283]
* 123092590: heat shock cognate 70 kDa protein-like [K03283]
* 123092591: heat shock cognate 70 kDa protein 2-like [K03283]
* 123080258: uncharacterized protein LOC123080258 [K12865]
* 123063058: uncharacterized protein LOC123063058 [K12865]
* 123071951: uncharacterized protein LOC123071951 isoform X1 [K12865]
* 123128444: SNW/SKI-interacting protein A-like [K06063]
* 123145568: SNW/SKI-interacting protein A [K06063]
* 123167817: SNW/SKI-interacting protein A-like [K06063]
* 123160049: SNW/SKI-interacting protein A-like [K06063]
* 123043992: pre-mRNA-splicing factor SYF1-like [K12867]
* 123094881: pre-mRNA-splicing factor syf1 homolog [K12867]
* 123187745: pre-mRNA-splicing factor SYF1-like [K12867]
* 123166711: pre-mRNA-splicing factor syf1 homolog [K12867]
* 123153198: pre-mRNA-splicing factor syf1 homolog [K12867]
* 123051861: pre-mRNA-splicing factor SYF1-like [K12867]
* 123166438: pre-mRNA-splicing factor syf2-like [K12868]
* 123148507: pre-mRNA-splicing factor syf2-like [K12868]
* 123159630: pre-mRNA-splicing factor syf2-like [K12868]
* 123147940: crooked neck-like protein 1 [K12869]
* 123155830: crooked neck-like protein 1 [K12869]
* 123163807: crooked neck-like protein 1 [K12869]
* 123076690: pre-mRNA-splicing factor ISY1 homolog [K12870]
* 123059698: pre-mRNA-splicing factor ISY1 homolog [K12870]
* 123137394: pre-mRNA-splicing factor ISY1 homolog [K12870]
* 123127631: pre-mRNA-splicing factor ISY1 homolog [K12870]
* 123144742: pre-mRNA-splicing factor ISY1 homolog [K12870]
* 123149924: peptidyl-prolyl cis-trans isomerase CYP18-2-like [K12733; EC 5.2.1.8]
* 123160267: peptidyl-prolyl cis-trans isomerase CYP18-2-like isoform X1 [K12733; EC 5.2.1.8]
* 123163838: peptidyl-prolyl cis-trans isomerase CYP18-2-like [K12733; EC 5.2.1.8]
* 123149896: coiled-coil domain-containing protein 12-like isoform X1 [K12871]
* 123168709: coiled-coil domain-containing protein 12-like [K12871]
* 123161672: coiled-coil domain-containing protein 12-like [K12871]
* 123161673: coiled-coil domain-containing protein 12-like [K12871]
* 123151931: zinc finger CCCH domain-containing protein 40-like [K12872]
* 123162176: zinc finger CCCH domain-containing protein 40-like [K12872]
* 123164558: zinc finger CCCH domain-containing protein 40 [K12872]
* 123058087: protein BUD31 homolog 2 isoform X1 [K12873]
* 123079818: protein BUD31 homolog 1 [K12873]
* 123062661: protein BUD31 homolog 1 [K12873]
* 123135111: protein BUD31 homolog 2-like [K12873]
* 123182188: protein BUD31 homolog 2-like [K12873]
* 123071481: protein BUD31 homolog 1 [K12873]
* 123097287: RNA helicase aquarius-like [K12874]
* 123172598: RNA helicase aquarius-like [K12874]
* 123172626: RNA helicase aquarius-like [K12874]
* 123085945: RNA helicase aquarius-like [K12874]
* 123044136: uncharacterized protein LOC123044136 [K12875]
* 123187881: apoptotic chromatin condensation inducer in the nucleus-like [K12875]
* 123097449: titin homolog [K12875]
* 123052015: apoptotic chromatin condensation inducer in the nucleus-like [K12875]
* 123086003: apoptotic chromatin condensation inducer in the nucleus-like [K12875]
* 123091905: apoptotic chromatin condensation inducer in the nucleus-like [K12875]
* 123129193: eukaryotic initiation factor 4A-III homolog B-like [K13025; EC 5.6.2.7]
* 123146354: eukaryotic initiation factor 4A-III homolog B-like [K13025; EC 5.6.2.7]
* 123039638: eukaryotic initiation factor 4A-III homolog B-like [K13025; EC 5.6.2.7]
* 123047366: eukaryotic initiation factor 4A-III homolog B-like [K13025; EC 5.6.2.7]
* 123191014: eukaryotic initiation factor 4A-III homolog B-like [K13025; EC 5.6.2.7]
* 123140120: eukaryotic initiation factor 4A-III homolog B-like [K13025; EC 5.6.2.7]
* 123055162: eukaryotic initiation factor 4A-III homolog B-like [K13025; EC 5.6.2.7]
* 123055169: eukaryotic initiation factor 4A-III homolog B isoform X1 [K13025; EC 5.6.2.7]
* 123111024: RNA-binding protein Y14A-like [K12876]
* 123113865: RNA-binding protein Y14B-like isoform X1 [K12876]
* 780666: RNA-binding protein Y14A [K12876]
* 123180367: RNA-binding protein Y14A-like isoform X1 [K12876]
* 123105556: RNA-binding protein Y14B-like isoform X1 [K12876]
* 123123367: RNA-binding protein Y14B-like isoform X1 [K12876]
* 123147642: protein mago nashi homolog 2 [K12877]
* 123167633: protein mago nashi homolog 2 [K12877]
* 123160491: protein mago nashi homolog 2 [K12877]
* 123094024: THO complex subunit 1-like [K12878]
* 123112562: THO complex subunit 1-like [K12878]
* 123099218: THO complex subunit 1-like [K12878]
* 123106180: THO complex subunit 1-like [K12878]
* 123080266: THO complex subunit 2-like isoform X1 [K12879]
* 123063066: THO complex subunit 2-like [K12879]
* 123080780: THO complex subunit 2-like isoform X1 [K12879]
* 123063497: THO complex subunit 2-like isoform X1 [K12879]
* 123071961: THO complex subunit 2-like [K12879]
* 123072582: THO complex subunit 2-like isoform X1 [K12879]
* 123111657: THO complex subunit 3-like isoform X1 [K12880]
* 123121123: THO complex subunit 3-like isoform X1 [K12880]
* 123103455: THO complex subunit 3-like isoform X1 [K12880]
* 123043365: THO complex subunit 4D-like [K12881]
* 123111452: THO complex subunit 4A-like [K12881]
* 123164949: THO complex subunit 4D-like [K12881]
* 123187182: THO complex subunit 4D-like [K12881]
* 123044902: THO complex subunit 4A-like isoform X1 [K12881]
* 123096711: THO complex subunit 4B-like [K12881]
* 123097880: THO complex subunit 4A-like isoform X1 [K12881]
* 543026: THO complex subunit 4D [K12881]
* 123051222: THO complex subunit 4D-like [K12881]
* 123085468: THO complex subunit 4A-like [K12881]
* 123120594: THO complex subunit 4B-like [K12881]
* 123156239: THO complex subunit 4D-like isoform X1 [K12881]
* 123086296: THO complex subunit 4A-like [K12881]
* 123103266: THO complex subunit 4A-like [K12881]
* 123052729: THO complex subunit 4B-like [K12881]
* 123091728: THO complex subunit 4B-like [K12881]
* 123092575: THO complex subunit 4A-like [K12881]
* 123097487: nuclear cap-binding protein subunit 1 [K12882]
* 123135686: nuclear cap-binding protein subunit 1-like isoform X1 [K12882]
* 123085833: nuclear cap-binding protein subunit 1-like [K12882]
* 123092050: nuclear cap-binding protein subunit 1-like [K12882]
* 123137448: nuclear cap-binding protein subunit 2-like [K12883]
* 123127800: nuclear cap-binding protein subunit 2-like [K12883]
* 123144796: nuclear cap-binding protein subunit 2-like [K12883]
* 123128276: RNA-binding protein Musashi homolog 2-like [K12741]
* 123145388: heterogeneous nuclear ribonucleoprotein 1-like [K12741]
* 123078113: RNA-binding protein P-like [K12741]
* 123129615: UBP1-associated protein 2B-like [K12741]
* 123165488: heterogeneous nuclear ribonucleoprotein 27C isoform X1 [K12741]
* 123061043: RNA-binding protein P-like [K12741]
* 123078559: UBP1-associated protein 2C-like [K12741]
* 123148023: heterogeneous nuclear ribonucleoprotein 1-like isoform X1 [K12741]
* 123061476: UBP1-associated protein 2C-like [K12741]
* 123080303: glycine-rich RNA-binding protein 2, mitochondrial-like [K12741]
* 123113869: glycine-rich RNA-binding protein 3, mitochondrial-like [K12741]
* 123047206: UBP1-associated protein 2B-like [K12741]
* 123063110: glycine-rich RNA-binding protein 2, mitochondrial-like [K12741]
* 123190856: UBP1-associated protein 2B-like [K12741]
* 123154110: heterogeneous nuclear ribonucleoprotein 1-like [K12741]
* 123137028: heterogeneous nuclear ribonucleoprotein A0-like [K12741]
* 123156008: heterogeneous nuclear ribonucleoprotein 27C-like [K12741]
* 123156244: heterogeneous nuclear ribonucleoprotein A/B-like [K12741]
* 123138129: RNA-binding protein Musashi homolog 2-like isoform X1 [K12741]
* 123069633: RNA-binding protein P-like [K12741]
* 123070113: UBP1-associated protein 2C-like [K12741]
* 123105562: glycine-rich RNA-binding protein GRP1A-like [K12741]
* 123123381: glycine-rich RNA-binding protein 2-like [K12741]
* 123072018: glycine-rich RNA-binding protein 2, mitochondrial-like [K12741]
* 123055008: UBP1-associated protein 2B-like [K12741]
* 123144408: heterogeneous nuclear ribonucleoprotein 1-like isoform X1 [K12741]
* 123127335: heterogeneous nuclear ribonucleoprotein A0-like [K12741]
* 123164225: heterogeneous nuclear ribonucleoprotein A/B-like [K12741]
* 123043736: serine/arginine-rich splicing factor SR30-like isoform X1 [K12890]
* 123129630: serine/arginine-rich splicing factor SR30-like isoform X1 [K12890]
* 780668: serine/arginine-rich-splicing factor SR34 isoform X1 [K12890]
* 123078916: serine/arginine-rich-splicing factor SR34-like isoform X1 [K12890]
* 123061814: serine/arginine-rich-splicing factor SR34-like isoform X1 [K12890]
* 123097510: serine/arginine-rich-splicing factor SR34-like isoform X1 [K12890]
* 123051591: serine/arginine-rich-splicing factor SR34-like isoform X1 [K12890]
* 123085974: serine/arginine-rich splicing factor SR34A-like isoform X1 [K12890]
* 123053202: serine/arginine-rich-splicing factor SR34-like isoform X1 [K12890]
* 123070505: serine/arginine-rich-splicing factor SR34-like isoform X1 [K12890]
* 780660: serine/arginine-rich splicing factor SR30 [K12890]
* 123092015: serine/arginine-rich splicing factor SR30-like [K12890]
* 123044152: serine/arginine-rich splicing factor SC35-like [K12891]
* 123187898: serine/arginine-rich splicing factor SC35-like [K12891]
* 123052029: serine/arginine-rich splicing factor SC35-like isoform X1 [K12891]
* 123186938: serine/arginine-rich splicing factor RS31-like [K12893]
* 123094071: serine/arginine-rich splicing factor RS31-like [K12893]
* 123131876: serine/arginine-rich splicing factor RS41-like isoform X1 [K12893]
* 123099280: serine/arginine-rich splicing factor RS31-like [K12893]
* 123135841: serine/arginine-rich splicing factor RS41-like isoform X1 [K12893]
* 123050970: serine/arginine-rich splicing factor RS31-like isoform X1 [K12893]
* 123106211: serine/arginine-rich splicing factor RS31-like [K12893]
* 123143365: serine/arginine-rich splicing factor RS41-like isoform X1 [K12893]
* 123145836: serine/arginine-rich splicing factor RSZ21-like [K12896]
* 123077652: serine/arginine-rich splicing factor RS2Z32-like [K12896]
* 780657: serine/arginine-rich splicing factor RSZ21 [K12896]
* 780658: serine/arginine-rich splicing factor RSZ21A [K12896]
* 780696: serine/arginine-rich splicing factor RS2Z33 isoform X1 [K12896]
* 123060562: serine/arginine-rich splicing factor RS2Z32-like isoform X1 [K12896]
* 123149143: serine/arginine-rich splicing factor RSZ21A [K12896]
* 123113946: serine/arginine-rich splicing factor RS2Z32-like isoform X1 [K12896]
* 123039238: serine/arginine-rich splicing factor RS2Z33-like isoform X1 [K12896]
* 123137440: serine/arginine-rich splicing factor RSZ23-like [K12896]
* 123157181: serine/arginine-rich splicing factor RSZ21A-like isoform X1 [K12896]
* 123180114: serine/arginine-rich splicing factor RS2Z33-like isoform X1 [K12896]
* 123069120: serine/arginine-rich splicing factor RS2Z32-like isoform X1 [K12896]
* 123138913: serine/arginine-rich splicing factor RSZ21-like [K12896]
* 123180619: serine/arginine-rich splicing factor RS2Z32-like isoform X1 [K12896]
* 123106446: serine/arginine-rich splicing factor RS2Z33-like isoform X1 [K12896]
* 123127673: serine/arginine-rich splicing factor RSZ23-like [K12896]
* 123144786: serine/arginine-rich splicing factor RSZ23-like isoform X1 [K12896]
* 123165604: serine/arginine-rich splicing factor SR45a-like [K12897]
* 123149730: serine/arginine-rich splicing factor SR45a-like [K12897]
* 123149957: serine/arginine-rich splicing factor SR45a-like [K12897]
* 780661: serine/arginine-rich splicing factor SR45a isoform X1 [K12897]
* 123156736: serine/arginine-rich splicing factor SR45a-like isoform X1 [K12897]
* 123164493: serine/arginine-rich splicing factor SR45a-like [K12897]
* 123110686: serine/arginine-rich SC35-like splicing factor SCL30 isoform X1 [K12900]
* 123044095: serine/arginine-rich SC35-like splicing factor SCL33 [K12900]
* 123187846: serine/arginine-rich SC35-like splicing factor SCL33 [K12900]
* 123095684: serine/arginine-rich SC35-like splicing factor SCL30 [K12900]
* 123097399: serine/arginine-rich SC35-like splicing factor SCL28 [K12900]
* 123119693: serine/arginine-rich SC35-like splicing factor SCL30 isoform X1 [K12900]
* 123085875: serine/arginine-rich SC35-like splicing factor SCL28 isoform X1 [K12900]
* 123102480: serine/arginine-rich SC35-like splicing factor SCL30 isoform X1 [K12900]
* 123051967: serine/arginine-rich SC35-like splicing factor SCL33 [K12900]
* 123087284: serine/arginine-rich SC35-like splicing factor SCL30 isoform X1 [K12900]
* 123090669: serine/arginine-rich SC35-like splicing factor SCL30 [K12900]
* 123092004: serine/arginine-rich SC35-like splicing factor SCL28 [K12900]
